A KEGG organism pathway
Organism: Alteromonas ulvae (Prokaryotes > Bacteria > other Gammaproteobacteria > Alteromonas)
Derived from the reference map by orthology, which does not show that the pathway is active here.
Only part of this genome's gene assignments is listed here.

Genes
- sbcB (ACOJR9_08335): (GenBank) exodeoxyribonuclease I [K01141; EC 3.1.11.1]
- ACOJR9_09020: BRCT domain-containing protein [K01972; EC 6.5.1.2]
- dnaE (ACOJR9_04860): (GenBank) DNA polymerase III subunit alpha [K02337; EC 2.7.7.7]
- dnaN (ACOJR9_00010): (GenBank) DNA polymerase III subunit beta [K02338; EC 2.7.7.7]
- ACOJR9_15365: DNA polymerase III subunit chi [K02339; EC 2.7.7.7]
- holA (ACOJR9_10605): (GenBank) DNA polymerase III subunit delta [K02340; EC 2.7.7.7]
- holB (ACOJR9_08555): (GenBank) DNA polymerase III subunit delta' [K02341; EC 2.7.7.7]
- dnaQ (ACOJR9_08380): (GenBank) DNA polymerase III subunit epsilon [K02342; EC 2.7.7.7]
- ACOJR9_16230: exonuclease domain-containing protein [K02342; EC 2.7.7.7]
- dnaX (ACOJR9_12550): (GenBank) DNA polymerase III subunit gamma/tau [K02343; EC 2.7.7.7]
- mutS (ACOJR9_04545): DNA mismatch repair protein MutS [K03555]
- mutL (ACOJR9_17590): DNA mismatch repair protein MutL [K03572]
- mutH (ACOJR9_03030): DNA mismatch repair protein MutH [K03573]
- xseA (ACOJR9_13115): (GenBank) exodeoxyribonuclease VII large subunit [K03601; EC 3.1.11.6]
- xseB (ACOJR9_12700): (GenBank) exodeoxyribonuclease VII small subunit [K03602; EC 3.1.11.6]
- uvrD (ACOJR9_01330): (GenBank) DNA helicase II [K03657; EC 5.6.2.4]
- ACOJR9_02050: Dam family site-specific DNA-(adenine-N6)-methyltransferase [K06223; EC 2.1.1.72]
- recJ (ACOJR9_03655): single-stranded-DNA-specific exonuclease [K07462; EC 3.1.-.-]

This pathway is Mismatch repair - Alteromonas ulvae.
KEGG pathway auv03430
Class: Genetic Information Processing > Replication and repair
